Thiamine metabolism in unclassified Lachnoclostridium (metagenomic species pangenome msp_0254)
Subsystem of Gut microbiome atlas model msp_0254, a genome-scale metabolic model of unclassified Lachnoclostridium (metagenomic species pangenome msp_0254). It holds 10 reactions.
The model file names no subsystems; reactions are grouped by the subsystem or pathway that their identifiers have in BiGG, VMH, KEGG or MetaCyc, so a group may be only a fragment of its pathway.

reaction | equation | compartment | EC | gene rule | PMID
rxn02484: ATP:4-amino-5-hydroxymethyl-2-methylpyrimidine 5-phosphotransferase | ATP + Toxopyrimidine → ADP + 4-Amino-5-phosphomethyl-2-methylpyrimidine | cytosol | 2.7.1.49 | - | -
rxn03108: ATP:4-amino-2-methyl-5-phosphomethylpyrimidine phosphotransferase | ATP + 4-Amino-5-phosphomethyl-2-methylpyrimidine ⇌ ADP + 4-Amino-2-methyl-5-diphosphomethylpyrimidine | cytosol | 2.7.4.7 | - | -
rxn02305: 2-Methyl-4-amino-5-hydroxymethylpyrimidine-diphosphate:4-methyl-5- | H+ + 4-Methyl-5--2-phosphoethyl-thiazole + 4-Amino-2-methyl-5-diphosphomethylpyrimidine ⇌ PPi + Thiamine phosphate | cytosol | 2.5.1.3 | - | -
rxn01539: thiamin phosphatase, extracellular | H2O + Thiamine phosphate → Phosphate + H+ + Thiamin | cytosol | 3.1.3.-, 3.1.3.2 | - | -
rxn00440: ATP:thiamin pyrophosphotransferase | ATP + Thiamin → AMP + TPP | cytosol | 2.7.6.2 | - | -
rxn00436: Thiamin diphosphate phosphohydrolase | H2O + TPP → Phosphate + H+ + Thiamine phosphate | cytosol | 3.6.1.15 | - | -
rxn00437: ATP:thiamin pyrophosphotransferase | ATP + TPP ⇌ ADP + Thiamin triphosphate | cytosol | 2.7.4.15, 2.7.6.2 | - | -
rxn03075: ATP:4-methyl-5-(2-hydroxyethyl)-thiazole 2-phosphotransferase | ATP + 4-Methyl-5--2-hydroxyethyl-thiazole → ADP + 4-Methyl-5--2-phosphoethyl-thiazole | cytosol | 2.7.1.50 | - | -
rxn03909: 1-Deoxy-D-xylulose-5-phosphate pyruvate-lyase (carboxylating) | Pyruvate + H+ + Glyceraldehyde3-phosphate → CO2 + 1-deoxy-D-xylulose5-phosphate | cytosol | 2.2.1.7 | - | -
rxn07292: L-cysteine:[ThiI] sulfurtransferase | L-Cysteine + C15811 ⇌ L-Alanine + C15812 | cytosol | 2.8.1.7 | - | -